Sphingolipid metabolism - Lentibacillus sp. CBA3610
KEGG pathway lex00600
Organism: Lentibacillus sp. CBA3610 (Prokaryotes > Bacteria > Bacilli > Lentibacillus)
Derived from the reference map by orthology, which does not show that the pathway is active here.
Only part of this genome's gene assignments is listed here.
Class: Metabolism > Lipid metabolism

Reactions
* Lactosylceramide => Glucosylceramide. Lactosylceramide + H2O <=> Glucosylceramide + D-Galactose (R03355, EC 3.2.1.23). Catalysed by beta-galactosidase: Len3610_12875.
